Cell wall organisation > hemicellulose > xylan > biosynthesis > xylosyltransferase activities > xylosyltransferase (IRX14)
Brachypodium distachyon, MapMan bin assignment (PLAZA 5.0)

Identifier: 21.2.2.1.3.3
Parent bin: Cell wall organisation > hemicellulose > xylan > biosynthesis > xylosyltransferase activities

Genes assigned to this bin (2):
- LOC100828169 (probable glucuronosyltransferase Os06g0687900)
- LOC100839476 (probable glucuronosyltransferase Os04g0650300)
